Organism: Trochodendron aralioides
Source: MapMan bin assignment (PLAZA 5.0)

RNA-directed (RdDM) pathway (52):
TAR563G0001, TAR636G0402, TAR381G1479, TAR629G0933, TAR371G0242, TAR383G0294, TAR365G0741, TAR628G1548, TAR628G0366, TAR626G0519, TAR369G0579, TAR369G0029, TAR369G0198, TAR629G3413, TAR369G0461, TAR628G1469, TAR362G0571, TAR376G0537, TAR623G0860, TAR633G1821, TAR625G0367, TAR626G0213, TAR626G0927, TAR371G1196, TAR625G0592,
TAR636G1950, TAR633G1937, TAR622G1371, TAR381G1279, TAR624G0568, TAR636G3135, TAR375G0704, TAR624G0413, TAR375G0357, TAR376G0389, TAR625G0369, TAR376G0578, TAR627G0232, TAR629G1079, TAR622G0638, TAR636G1138, TAR623G0457, TAR629G3020, TAR362G0393, TAR636G2515, TAR624G0323, TAR625G0954, TAR628G1460, TAR374G1638, TAR628G0656,
TAR624G0949, TAR633G0827

RNA-independent (21):
TAR362G0755, TAR622G1212, TAR624G0479, TAR624G0583, TAR636G1406, TAR374G0107, TAR633G0967, TAR636G1605, TAR376G0719, TAR626G0247, TAR633G2726, TAR628G0348, TAR371G0570, TAR629G3149, TAR381G0133, TAR629G1244, TAR369G1100, TAR624G0927, TAR626G0798, TAR628G1524, TAR525G0001

ROS1-mediated demethylation (10):
TAR626G0976 TAR626G1614 TAR629G0390 TAR622G0712 TAR636G0756 TAR365G0226 TAR369G0069 TAR374G1072 TAR633G1723 TAR623G1502

Cytosine reader activities (12):
TAR345G0001, TAR365G0632, TAR369G1125, TAR383G0816, TAR383G1099, TAR623G1294, TAR625G0253, TAR626G1272, TAR626G1512, TAR633G1780, TAR636G0018, TAR636G1710

MapMan bin: Chromatin organisation > DNA methylation
Identifier: 12.5
Parent bin: Chromatin organisation
Child terms with annotated genes: Chromatin organisation > DNA methylation > RNA-directed DNA methylation (RdDM) pathway (52); Chromatin organisation > DNA methylation > RNA-independent DNA methylation (21); Chromatin organisation > DNA methylation > ROS1-mediated DNA demethylation (10); Chromatin organisation > DNA methylation > cytosine methylation reader activities (12)
